MapMan bin: Protein biosynthesis > ribosome biogenesis > rRNA biosynthesis > post-transcriptional rRNA modification > pseudouridylation > H/ACA small nucleolar ribonucleoprotein (snoRNP) rRNA pseudouridylation complex > core component Nop10
Species: Arabidopsis thaliana
Database: MapMan bin assignment (MapMan store resource 532)
Identifier: 17.1.1.2.2.1.3
Parent bin: Protein biosynthesis > ribosome biogenesis > rRNA biosynthesis > post-transcriptional rRNA modification > pseudouridylation > H/ACA small nucleolar ribonucleoprotein (snoRNP) rRNA pseudouridylation complex

Genes assigned to this bin (1):
- NOP10 (nucleolar RNA-binding Nop10p family protein)
